A KEGG organism pathway
Organism: Wallemia ichthyophaga (Eukaryotes > Fungi > Basidiomycetes > Wallemiomycetes)
Derived from the reference map by orthology, which does not show that the pathway is active here.

## Reactions
- D-Glucose 1-phosphate => UDP-glucose. UTP + D-Glucose 1-phosphate <=> Diphosphate + UDP-glucose (R00289, EC 2.7.7.9). Catalysed by UTP--glucose-1-phosphate uridylyltransferase: J056_000723.
- D-Glucose 1-phosphate <=> D-Glucose 6-phosphate (R08639, EC 5.4.2.2). Catalysed by phosphoglucomutase: J056_001956.
- D-Glucose => D-Glucose 6-phosphate. ATP + D-Glucose <=> ADP + D-Glucose 6-phosphate (R00299, EC 2.7.1.1). Catalysed by hexokinase: J056_001033, J056_000046.
- alpha,alpha-Trehalose => D-Glucose. alpha,alpha-Trehalose + H2O <=> 2 D-Glucose (R00010, EC 3.2.1.28). Catalysed by alpha,alpha-trehalase: J056_002214.
- D-Glucose 6-phosphate <=> D-Fructose 6-phosphate (R00771, EC 5.3.1.9). Catalysed by glucose-6-phosphate isomerase: J056_002221.
- UDP-glucose + D-Glucose 6-phosphate => alpha,alpha'-Trehalose 6-phosphate. UDP-glucose + alpha-D-Glucose 6-phosphate <=> UDP + alpha,alpha'-Trehalose 6-phosphate (R02737, EC 2.4.1.15). Catalysed by trehalose 6-phosphate synthase: J056_000369; trehalose 6-phosphate synthase/phosphatase: J056_003710.
- alpha,alpha'-Trehalose 6-phosphate => alpha,alpha-Trehalose. alpha,alpha'-Trehalose 6-phosphate + H2O <=> alpha,alpha-Trehalose + Orthophosphate (R02778, EC 3.1.3.12). Catalysed by trehalose 6-phosphate synthase/phosphatase: J056_003710.
- Cellobiose => D-Glucose. Cellobiose + H2O <=> 2 D-Glucose (R00306, EC 3.2.1.21). Catalysed by beta-glucosidase: J056_001414, J056_004676, J056_003502, J056_002682.
- Cellodextrin => Cellobiose + D-Glucose. Cellodextrin + (n-2) H2O <=> (n-2) D-Glucose + Cellobiose (R02887, EC 3.2.1.21). Catalysed by beta-glucosidase: J056_001414, J056_004676, J056_003502, J056_002682.
- Maltose => D-Glucose. Maltose + H2O <=> 2 D-Glucose (R00028, EC 3.2.1.20). Catalysed by alpha-glucosidase: J056_004190.
- Sucrose => D-Glucose + D-Fructose. Sucrose + H2O <=> D-Fructose + D-Glucose (R00801, EC 3.2.1.20). Catalysed by alpha-glucosidase: J056_004190.
- D-Fructose => D-Fructose 6-phosphate. ATP + D-Fructose <=> ADP + D-Fructose 6-phosphate (R00760, EC 2.7.1.1). Catalysed by hexokinase: J056_001033, J056_000046.
- UDP-glucose => 1,3-beta-D-Glucan. UDP-glucose + 1,3-beta-D-Glucan <=> UDP + 1,3-beta-D-Glucan (R03118, EC 2.4.1.34). Catalysed by 1,3-beta-glucan synthase: J056_003171, J056_003228.
- 1,3-beta-D-Glucan => D-Glucose. 1,3-beta-D-Glucan + H2O <=> D-Glucose + 1,3-beta-D-Glucan (R00308, EC 3.2.1.58). Catalysed by glucan 1,3-beta-glucosidase: J056_001404, J056_003913, J056_000520, J056_001643, J056_002395, J056_003291.
- beta-D-Glucoside => D-Glucose. beta-D-Glucoside + H2O <=> D-Glucose + ROH (R03527, EC 3.2.1.21). Catalysed by beta-glucosidase: J056_001414, J056_004676, J056_003502, J056_002682.

Name of this pathway: Starch and sucrose metabolism - Wallemia ichthyophaga
KEGG pathway wic00500
Class: Metabolism > Carbohydrate metabolism
